L-methionine biosynthesis via de novo pathway in Formicincola oecophyllae

Class: Amino-acid biosynthesis. Proteins placed by automatic annotation (unreviewed entries).

Sub-pathway: L-homoserine from L-aspartate
Step 1 of 3: aspartate kinase (EC 2.7.2.4). Genes: E3E12_00585 (A0A4Y6U6G8)
  L-aspartate + ATP = 4-phospho-L-aspartate + ADP [RHEA:23776]
Step 2 of 3: aspartate-semialdehyde dehydrogenase (EC 1.2.1.11). Genes: asd (E3E12_02875, A0A4Y6UA32)
  L-aspartate 4-semialdehyde + phosphate + NADP(+) = 4-phospho-L-aspartate + NADPH + H(+) [RHEA:24284]

Not placed at a step:
Other members. Genes: E3E12_03410 (A0A4Y6UAE3)
